# Ubiquinone and other terpenoid-quinone biosynthesis - Mycobacterium shigaense
KEGG pathway mshg00130
Organism: Mycobacterium shigaense (Prokaryotes > Bacteria > Actinomycetota > Mycobacterium)
Derived from the reference map by orthology, which does not show that the pathway is active here.
Class: Metabolism > Metabolism of cofactors and vitamins

Ubiquinone (UQ), also called coenzyme Q, and plastoquinone (PQ) are electron carriers in oxidative phosphorylation and photosynthesis, respectively. The quinoid nucleus of ubiquinone is derived from the shikimate pathway; 4-hydroxybenzoate is directly formed from chorismate in bacteria, while it can be formed from either chorismate or tyrosine in yeast. The following biosynthesis of terpenoid moiety involves reactions of prenylation, decarboxylation, and three hydroxylations alternating with three methylations. The order of these reactions are somewhat different between bacteria and yeast. Phylloquinone (vitamin K1), menaquinone (vitamin K2), and tocopherol (vitamin E) are fat-soluble vitamins. Phylloquinone is a compound present in all photosynthetic plants serving as a cofactor for photosystem I-mediated electron transport. Menaquinone is an obligatory component of the electron-transfer pathway in bacteria.

[Menaquinone biosynthesis, chorismate (+ polyprenyl-PP) => menaquinol (module M00116, partly present)]
1. Chorismate <=> Isochorismate (R01717, EC 5.4.4.2). Catalysed by isochorismate synthase: entC (MSG_01258).
2. Isochorismate => 2-Succinyl-5-enolpyruvyl-6-hydroxy-3-cyclohexene-1-carboxylate. Isochorismate + 2-Oxoglutarate <=> 2-Succinyl-5-enolpyruvyl-6-hydroxy-3-cyclohexene-1-carboxylate + CO2 (R08165, EC 2.2.1.9). Catalysed by 2-succinyl-5-enolpyruvyl-6-hydroxy-3-cyclohexene-1-carboxylate synthase: menD (MSG_00782).
3. 2-Succinyl-5-enolpyruvyl-6-hydroxy-3-cyclohexene-1-carboxylate => (1R,6R)-6-Hydroxy-2-succinylcyclohexa-2,4-diene-1-carboxylate. Reaction R08166. No gene is listed for this step.
4. (1R,6R)-6-Hydroxy-2-succinylcyclohexa-2,4-diene-1-carboxylate => 2-Succinylbenzoate. 2-Succinylbenzoate + H2O <=> (1R,6R)-6-Hydroxy-2-succinylcyclohexa-2,4-diene-1-carboxylate (R04031, EC 4.2.1.113). Catalysed by o-succinylbenzoate synthase: menC (MSG_00779).
5. 2-Succinylbenzoate => 2-Succinylbenzoyl-CoA. ATP + 2-Succinylbenzoate + CoA <=> AMP + Diphosphate + 2-Succinylbenzoyl-CoA (R04030, EC 6.2.1.26). Catalysed by o-succinylbenzoate---CoA ligase: menE (MSG_00767).
6. 2-Succinylbenzoyl-CoA <=> 1,4-Dihydroxy-2-naphthoyl-CoA. 2-Succinylbenzoyl-CoA <=> 1,4-Dihydroxy-2-naphthoyl-CoA + H2O (R07263, EC 4.1.3.36). Catalysed by naphthoate synthase: menB (MSG_00773).
7. 1,4-Dihydroxy-2-naphthoyl-CoA => 1,4-Dihydroxy-2-naphthoate. 1,4-Dihydroxy-2-naphthoyl-CoA + H2O <=> 1,4-Dihydroxy-2-naphthoate + CoA (R07262, EC 3.1.2.28). Catalysed by 1,4-dihydroxy-2-naphthoyl-CoA hydrolase: MSG_02617.
8. 1,4-Dihydroxy-2-naphthoate + all-trans-Polyprenyl diphosphate => Demethylmenaquinol. all-trans-Polyprenyl diphosphate + 1,4-Dihydroxy-2-naphthoate <=> Demethylmenaquinol + Diphosphate + CO2 (R10757, EC 2.5.1.74). Catalysed by 1,4-dihydroxy-2-naphthoate polyprenyltransferase: menA (MSG_00758).
9. Demethylmenaquinol => Menaquinol. Demethylmenaquinol + S-Adenosyl-L-methionine <=> Menaquinol + S-Adenosyl-L-homocysteine (R09736, EC 2.1.1.163). Catalysed by demethylmenaquinone methyltransferase / 2-methoxy-6-polyprenyl-1,4-benzoquinol methylase: menG_1 (MSG_00786), ubiE_1 (MSG_01087).

[Further reactions]
- 2-Methoxy-6-all-trans-polyprenyl-1,4-benzoquinol => 5-Methoxy-2-methyl-3-(all-trans-polyprenyl)benzene-1,4-diol. S-Adenosyl-L-methionine + 2-Methoxy-6-all-trans-polyprenyl-1,4-benzoquinol <=> S-Adenosyl-L-homocysteine + 5-Methoxy-2-methyl-3-(all-trans-polyprenyl)benzene-1,4-diol (R09737, EC 2.1.1.201). Catalysed by demethylmenaquinone methyltransferase / 2-methoxy-6-polyprenyl-1,4-benzoquinol methylase: menG_1, ubiE_1.
- Phylloquinone => Phylloquinol. Phylloquinone + NADH + H+ <=> Phylloquinol + NAD+ (R03816, EC 1.6.5.2). Catalysed by NAD(P)H dehydrogenase (quinone): wrbA (MSG_01574); NAD(P)H dehydrogenase (quinone): MSG_02514.
- Menaquinone => Menaquinol. Menaquinone + H+ + NADH <=> Menaquinol + NAD+ (R02964, EC 1.6.5.2). Catalysed by NAD(P)H dehydrogenase (quinone): wrbA; NAD(P)H dehydrogenase (quinone): MSG_02514.
- 2-Polyprenyl-6-methoxy-1,4-benzoquinone + S-Adenosyl-L-methionine <=> 2-Polyprenyl-3-methyl-6-methoxy-1,4-benzoquinone + S-Adenosyl-L-homocysteine (R08774). Catalysed by demethylmenaquinone methyltransferase / 2-methoxy-6-polyprenyl-1,4-benzoquinol methylase: menG_1, ubiE_1.

[Compounds on the reference map, across all species]
L-Tyrosine; 4-Hydroxybenzoate; p-Coumaroyl-CoA; Chorismate; Geranyl diphosphate; Geranylgeranyl diphosphate; Ubiquinol; Ubiquinone; trans-Cinnamate; Homogentisate; 4-Coumarate; Menaquinone; Isochorismate; 3-(4-Hydroxyphenyl)pyruvate; Phylloquinone; alpha-Tocopherol; gamma-Tocopherol; 2-Succinylbenzoate; 4-Hydroxybenzoyl-CoA; 2-Succinylbenzoyl-CoA; Phylloquinol; 1,4-Dihydroxy-2-naphthoate; (R)-3-(4-Hydroxyphenyl)lactate; 4-(beta-D-Glucosyloxy)benzoate; all-trans-Nonaprenyl diphosphate; Phytyl diphosphate; 2-Polyprenylphenol; (1R,6R)-6-Hydroxy-2-succinylcyclohexa-2,4-diene-1-carboxylate; Menaquinol; all-trans-Polyprenyl diphosphate; 4-Hydroxy-3-polyprenylbenzoate; Vitamin K1 epoxide; Spirodilactone; Geranylhydroquinone; 2-Phytyl-1,4-naphthoquinone; delta-Tocopherol; beta-Tocopherol; alpha-Tocotrienol; beta-Tocotrienol; gamma-Tocotrienol; delta-Tocotrienol; 1,4-Dihydroxy-2-naphthoyl-CoA; 2-Methyl-6-phytylquinol; 2,3-Dimethyl-5-phytylquinol; 2-Succinyl-5-enolpyruvyl-6-hydroxy-3-cyclohexene-1-carboxylate; Plastoquinol-9; Futalosine; Dehypoxanthine futalosine; Cyclic dehypoxanthine futalosine; 1,4-Dihydroxy-6-naphthoate; Shikonin; 2-Polyprenyl-6-hydroxyphenol; 2-Polyprenyl-6-methoxyphenol; 3,4-Dihydroxy-5-polyprenylbenzoate; 3-Methoxy-4-hydroxy-5-polyprenylbenzoate; 2-Polyprenyl-3-methyl-6-methoxy-1,4-benzoquinone; 2-Polyprenyl-3-methyl-5-hydroxy-6-methoxy-1,4-benzoquinone; 2-Methyl-6-solanyl-1,4-benzoquinol; Geranyl-hydroxybenzoate; 3''-Hydroxy-geranylhydroquinone; Deoxyshikonin; Dihydroechinofuran; Dihydroshikonofuran; Demethylmenaquinol; 2-Methoxy-6-all-trans-polyprenyl-1,4-benzoquinol; 5-Methoxy-2-methyl-3-(all-trans-polyprenyl)benzene-1,4-diol; 2,3-Epoxymenaquinone; 6-Geranylgeranyl-2-methylbenzene-1,4-diol; 6-Geranylgeranyl-2,3-dimethylbenzene-1,4-diol; 3-[(1-Carboxyvinyl)oxy]benzoate; 6-Amino-6-deoxyfutalosine; Demethylphylloquinol; 3-Demethylubiquinol; 2-Carboxy-1,4-naphthoquinone

[Related pathways]
- Oxidative phosphorylation; Phenylalanine, tyrosine and tryptophan biosynthesis; Terpenoid backbone biosynthesis
